Organism: Streptomyces qinzhouensis. Proteins placed by automatic annotation (unreviewed entries).

Sub-pathway: N(2)-acetyl-L-ornithine from L-glutamate
Step 1 of 4: amino-acid N-acetyltransferase (EC 2.3.1.1); glutamate N-acetyltransferase (EC 2.3.1.35). Genes: argJ (FQU76_04665, A0A5B8J7L6)
  L-glutamate + acetyl-CoA = N-acetyl-L-glutamate + CoA + H(+) [RHEA:24292]
  N(2)-acetyl-L-ornithine + L-glutamate = N-acetyl-L-glutamate + L-ornithine [RHEA:15349]
Step 2 of 4: acetylglutamate kinase (EC 2.7.2.8). Genes: argB (FQU76_04660, A0A5B8JDX2)
  N-acetyl-L-glutamate + ATP = N-acetyl-L-glutamyl 5-phosphate + ADP [RHEA:14629]
Step 3 of 4: N-acetyl-gamma-glutamyl-phosphate reductase (EC 1.2.1.38). Genes: argC (FQU76_04670, A0A5B8ID47)
  N-acetyl-L-glutamate 5-semialdehyde + phosphate + NADP(+) = N-acetyl-L-glutamyl 5-phosphate + NADPH + H(+) [RHEA:21588]
Step 4 of 4: acetylornithine transaminase (EC 2.6.1.11). Genes: argD (FQU76_04655, A0A5B8IFE2)
  N(2)-acetyl-L-ornithine + 2-oxoglutarate = N-acetyl-L-glutamate 5-semialdehyde + L-glutamate [RHEA:18049]

Sub-pathway: carbamoyl phosphate from bicarbonate
Step 1 of 1: carbamoyl-phosphate synthase (glutamine-hydrolyzing) (EC 6.3.5.5). Genes: carA (FQU76_04180, A0A5B8J262)
  hydrogencarbonate + L-glutamine + 2 ATP + H2O = carbamoyl phosphate + L-glutamate + 2 ADP + phosphate + 2 H(+) [RHEA:18633]
  L-glutamine + H2O = L-glutamate + NH4(+) [RHEA:15889]
Step 1 of 1: carbamoyl-phosphate synthase (glutamine-hydrolyzing) (EC 6.3.5.5); carbamoyl-phosphate synthase (ammonia) (EC 6.3.4.16). Genes: carB (FQU76_04175, A0A5B8J600)
  hydrogencarbonate + L-glutamine + 2 ATP + H2O = carbamoyl phosphate + L-glutamate + 2 ADP + phosphate + 2 H(+) [RHEA:18633]
  hydrogencarbonate + NH4(+) + 2 ATP = carbamoyl phosphate + 2 ADP + phosphate + 2 H(+) [RHEA:18029]

Sub-pathway: L-arginine from L-ornithine and carbamoyl phosphate
Step 2 of 3: argininosuccinate synthase (EC 6.3.4.5). Genes: argG (FQU76_04640, A0A5B8ICG3)
  L-citrulline + L-aspartate + ATP = 2-(N(omega)-L-arginino)succinate + AMP + diphosphate + H(+) [RHEA:10932]
Step 3 of 3: argininosuccinate lyase (EC 4.3.2.1). Genes: argH (FQU76_04635, A0A5B8J3S8)
  2-(N(omega)-L-arginino)succinate = fumarate + L-arginine [RHEA:24020]

Not placed at a step:
Other members. Genes: argR (FQU76_04650, A0A5B8JJT2)

Pathway: L-arginine biosynthesis (amino-acid biosynthesis) in Streptomyces qinzhouensis.
